Organism: Arabidopsis halleri
Source: PlantRegMap
Method: promoter motif matches that lie in conserved elements or pass the FunTFBS conservation filter

Targets with a functional binding site (FunTFBS) (62):
Araha.6929s0002, Araha.6174s0028, Araha.8600s0002, Araha.40568s0001, Araha.5406s0003, Araha.26638s0002, Araha.17389s0001, Araha.69001s0001, Araha.13532s0012, Araha.3405s0003, Araha.9061s0008, Araha.1871s0004, Araha.23435s0003, Araha.28740s0003, Araha.0773s0006, Araha.18996s0001, Araha.41373s0002, Araha.11630s0005, Araha.30022s0004, Araha.23444s0005, Araha.35580s0002, Araha.6605s0007, Araha.19411s0001, Araha.29128s0003, Araha.1084s0014,
Araha.18444s0003, Araha.1654s0005, Araha.8490s0006, Araha.14227s0011, Araha.24867s0012, Araha.16776s0002, Araha.1101s0008, Araha.44914s0001, Araha.9462s0004, Araha.35014s0003, Araha.4747s0013, Araha.14933s0008, Araha.5438s0008, Araha.14813s0004, Araha.10789s0009, Araha.23444s0006, Araha.0028s0012, Araha.5150s0003, Araha.7283s0002, Araha.3691s0003, Araha.1744s0006, Araha.7989s0003, Araha.1435s0001, Araha.15883s0002, Araha.0626s0007,
Araha.13055s0001, Araha.27186s0005, Araha.0722s0001, Araha.12732s0003, Araha.20049s0003, Araha.0620s0008, Araha.1612s0021, Araha.12075s0002, Araha.3539s0016, Araha.0265s0001, Araha.11630s0006, Araha.2415s0005

Targets with a motif in a conserved element (144):
Araha.0098s0001 Araha.0098s0002 Araha.0138s0012 Araha.0321s0006 Araha.0382s0003 Araha.0391s0007 Araha.0425s0009 Araha.0436s0001 Araha.0503s0010 Araha.0550s0030 Araha.0602s0014 Araha.0602s0024 Araha.0602s0025 Araha.0626s0008 Araha.0665s0008 Araha.0722s0004 Araha.0838s0007 Araha.0881s0016 Araha.0887s0014 Araha.0898s0001 Araha.0898s0011 Araha.0971s0021 Araha.10230s0011 Araha.10310s0007 Araha.10593s0001
Araha.1061s0001 Araha.10862s0009 Araha.11126s0017 Araha.11265s0002 Araha.1138s0014 Araha.1138s0015 Araha.1138s0024 Araha.1145s0004 Araha.1159s0010 Araha.1164s0012 Araha.11756s0312 Araha.12146s0007 Araha.12369s0008 Araha.12581s0004 Araha.12776s0003 Araha.12817s0004 Araha.12857s0002 Araha.13184s0014 Araha.13184s0015 Araha.13291s0007 Araha.13516s0010 Araha.13516s0018 Araha.14088s0007 Araha.1412s0003 Araha.14169s0003
Araha.14704s0002 Araha.15447s0005 Araha.15483s0005 Araha.15609s0001 Araha.15705s0006 Araha.1602s0001 Araha.1610s0014 Araha.1615s0012 Araha.16804s0016 Araha.17303s0001 Araha.1826s0003 Araha.18525s0001 Araha.1854s0009 Araha.1857s0001 Araha.19000s0003 Araha.19012s0004 Araha.19157s0008 Araha.1971s0015 Araha.2112s0001 Araha.2112s0007 Araha.2163s0008 Araha.2214s0010 Araha.2296s0009 Araha.22999s0004 Araha.2321s0007
Araha.24043s0001 Araha.24071s0004 Araha.24071s0005 Araha.24854s0001 Araha.2756s0001 Araha.2760s0002 Araha.2773s0003 Araha.2779s0008 Araha.29924s0003 Araha.30022s0010 Araha.3034s0045 Araha.31003s0002 Araha.3105s0044 Araha.31166s0001 Araha.3134s0008 Araha.3134s0017 Araha.3147s0012 Araha.32204s0002 Araha.3284s0022 Araha.3353s0003 Araha.3353s0004 Araha.33615s0001 Araha.3362s0025 Araha.3405s0002 Araha.34834s0006
Araha.35000s0002 Araha.3806s0018 Araha.38495s0002 Araha.39200s0005 Araha.4024s0002 Araha.4262s0012 Araha.4309s0005 Araha.4414s0021 Araha.4590s0004 Araha.4647s0017 Araha.48675s0012 Araha.4940s0006 Araha.5020s0003 Araha.50753s0004 Araha.5372s0002 Araha.5498s0015 Araha.5506s0009 Araha.5715s0009 Araha.5715s0016 Araha.5826s0011 Araha.5855s0005 Araha.5892s0002 Araha.6102s0001 Araha.6236s0007 Araha.6308s0005
Araha.6424s0018 Araha.6616s0006 Araha.6790s0010 Araha.6837s0006 Araha.6840s0001 Araha.6872s0007 Araha.7168s0001 Araha.7283s0008 Araha.7283s0009 Araha.7562s0003 Araha.7837s0023 Araha.8372s0001 Araha.8755s0004 Araha.8792s0001 Araha.9536s0005 Araha.9570s0012 Araha.9585s0004 Araha.9764s0015 Araha.9941s0009

Regulon: Araha.30916s0004 targets
